Pathway: Biotin metabolism - Costertonia aggregata
KEGG pathway cagg00780
Organism: Costertonia aggregata (Prokaryotes > Bacteria > Bacteroidota > Costertonia)
Derived from the reference map by orthology, which does not show that the pathway is active here.
Class: Metabolism > Metabolism of cofactors and vitamins

Biotin (vitamin H or vitamin B7) is the essential cofactor of biotin-dependent carboxylases, such as pyruvate carboxylase and acetyl-CoA carboxylase. Mammals cannot synthesize biotin, while in bacteria, fungi, and plants it is synthesized from pimelate thioester through different pathways. In E. coli and many organisms, pimelate thioester is derived from malonyl-ACP. The pathway starts with the methylation to malonyl-ACP methyl ester, followed by the fatty acid chain elongation cycle to form pimeloyl-ACP methyl ester, which is then demethylated to form pimeloyl-ACP. Pimeloyl-ACP is converted to biotin through the final four steps in the biotin bicyclic ring assembly, which are conserved among biotin-producing organisms. In B. subtilis, biotin is derived from pimeloyl-ACP formed by oxidative cleavage of long-chain acyl-ACPs. Some bacteria synthesize biotin from pimeloyl-CoA derived from pimelate. Biotin is covalently attached to biotin-dependent carboxylase by biotin protein ligase, also known as holocarboxylase synthase in mammals, to form an active holocarboxylase. After degradation of the biotinylated carboxylase into biocytin, it is further degraded by biotinidase to release free biotin, which is recycled in holocarboxylase synthesis. Biotin is catabolized by beta-oxidation of the valeric acid side chain or oxidation of sulfur in the heterocyclic ring.

Biotin biosynthesis, pimeloyl-ACP/CoA => biotin (module M00123, complete in this genome)
Step 1: Pimeloyl-[acyl-carrier protein] => 8-Amino-7-oxononanoate. Pimeloyl-[acyl-carrier protein] + L-Alanine <=> 8-Amino-7-oxononanoate + Acyl-carrier protein + CO2 (R10124, EC 2.3.1.47). Catalysed by 8-amino-7-oxononanoate synthase: HYG79_01280, HYG79_09635.
Step 2: New starting compound: Pimeloyl-CoA => 8-Amino-7-oxononanoate. Pimeloyl-CoA + L-Alanine <=> 8-Amino-7-oxononanoate + CoA + CO2 (R03210, EC 2.3.1.47). Catalysed by 8-amino-7-oxononanoate synthase: HYG79_01280, HYG79_09635.
Step 3: 8-Amino-7-oxononanoate => 7,8-Diaminononanoate. S-Adenosyl-L-methionine + 8-Amino-7-oxononanoate <=> S-Adenosyl-4-methylthio-2-oxobutanoate + 7,8-Diaminononanoate (R03231, EC 2.6.1.62). Catalysed by adenosylmethionine---8-amino-7-oxononanoate aminotransferase: bioA (HYG79_09655).
Step 4: 7,8-Diaminononanoate => Dethiobiotin. ATP + 7,8-Diaminononanoate + CO2 <=> ADP + Orthophosphate + Dethiobiotin (R03182, EC 6.3.3.3). Catalysed by dethiobiotin synthetase: bioD (HYG79_09645).
Step 5: Dethiobiotin => Biotin. Dethiobiotin + Sulfur donor + 2 S-Adenosyl-L-methionine + 2 e- + 2 H+ <=> Biotin + 2 L-Methionine + 2 5'-Deoxyadenosine (R01078, EC 2.8.1.6). Catalysed by biotin synthase: bioB (HYG79_09690).

Pimeloyl-ACP biosynthesis, BioC-BioH pathway, malonyl-ACP => pimeloyl-ACP (module M00572, partly present)
Step 1: Malonyl-[acyl-carrier protein] => Malonyl-[acp] methyl ester. Reaction R09543. No gene is listed for this step.
Step 2: Malonyl-[acp] methyl ester => 3-Ketoglutaryl-[acp] methyl ester. Malonyl-[acp] methyl ester + Malonyl-[acyl-carrier protein] <=> 3-Ketoglutaryl-[acp] methyl ester + CO2 + Acyl-carrier protein (R10115, EC 2.3.1.179, 2.3.1.41). Catalysed by 3-oxoacyl-[acyl-carrier-protein] synthase I: HYG79_16870; 3-oxoacyl-[acyl-carrier-protein] synthase II: fabF (HYG79_09040), HYG79_09670.
Step 3: 3-Ketoglutaryl-[acp] methyl ester => 3-Hydroxyglutaryl-[acp] methyl ester. 3-Ketoglutaryl-[acp] methyl ester + NADPH + H+ <=> 3-Hydroxyglutaryl-[acp] methyl ester + NADP+ (R10116, EC 1.1.1.100). Catalysed by 3-oxoacyl-[acyl-carrier protein] reductase: HYG79_14790, HYG79_15775, fabG (HYG79_17415), HYG79_06370, HYG79_06580, HYG79_06735.
Step 4: 3-Hydroxyglutaryl-[acp] methyl ester => Enoylglutaryl-[acp] methyl ester. 3-Hydroxyglutaryl-[acp] methyl ester <=> Enoylglutaryl-[acp] methyl ester + H2O (R10117, EC 4.2.1.59). Catalysed by 3-hydroxyacyl-[acyl-carrier-protein] dehydratase: HYG79_16875.
Step 5: Enoylglutaryl-[acp] methyl ester => Glutaryl-[acp] methyl ester. Enoylglutaryl-[acp] methyl ester + NADPH + H+ <=> Glutaryl-[acp] methyl ester + NADP+ (R10118, EC 1.3.1.10). Catalysed by enoyl-[acyl-carrier protein] reductase I: HYG79_00255.
Step 6: Glutaryl-[acp] methyl ester => 3-Ketopimeloyl-[acp] methyl ester. Glutaryl-[acp] methyl ester + Malonyl-[acyl-carrier protein] <=> 3-Ketopimeloyl-[acp] methyl ester + CO2 + Acyl-carrier protein (R10119, EC 2.3.1.179, 2.3.1.41). Catalysed by 3-oxoacyl-[acyl-carrier-protein] synthase I: HYG79_16870; 3-oxoacyl-[acyl-carrier-protein] synthase II: fabF, HYG79_09670.
Step 7: 3-Ketopimeloyl-[acp] methyl ester => 3-Hydroxypimeloyl-[acp] methyl ester. 3-Ketopimeloyl-[acp] methyl ester + NADPH + H+ <=> 3-Hydroxypimeloyl-[acp] methyl ester + NADP+ (R10120, EC 1.1.1.100). Catalysed by 3-oxoacyl-[acyl-carrier protein] reductase: HYG79_14790, HYG79_15775, fabG, HYG79_06370, HYG79_06580, HYG79_06735.
Step 8: 3-Hydroxypimeloyl-[acp] methyl ester => Enoylpimeloyl-[acp] methyl ester. 3-Hydroxypimeloyl-[acp] methyl ester <=> Enoylpimeloyl-[acp] methyl ester + H2O (R10121, EC 4.2.1.59). Catalysed by 3-hydroxyacyl-[acyl-carrier-protein] dehydratase: HYG79_16875.
Step 9: Enoylpimeloyl-[acp] methyl ester => Pimeloyl-[acyl-carrier protein] methyl ester. Enoylpimeloyl-[acp] methyl ester + NADPH + H+ <=> Pimeloyl-[acyl-carrier protein] methyl ester + NADP+ (R10122, EC 1.3.1.10). Catalysed by enoyl-[acyl-carrier protein] reductase I: HYG79_00255.
Step 10: Pimeloyl-[acyl-carrier protein] methyl ester => Pimeloyl-[acyl-carrier protein]. Reaction R09725. No gene is listed for this step.

Further reactions
8-Amino-7-(carboxyamino)nonanoate => Dethiobiotin. 8-Amino-7-(carboxyamino)nonanoate + ATP <=> Dethiobiotin + ADP + Orthophosphate (R12934, EC 6.3.3.3). Catalysed by dethiobiotin synthetase: bioD.
Biotin => Biotinyl-5'-AMP. ATP + Biotin <=> Diphosphate + Biotinyl-5'-AMP (R01074, EC 6.3.4.15). Catalysed by BirA family transcriptional regulator, biotin operon repressor / biotin---[acetyl-CoA-carboxylase] ligase: HYG79_02610.
Biotinyl-5'-AMP => Holo-[carboxylase]. Biotinyl-5'-AMP + Apo-[carboxylase] <=> AMP + Holo-[carboxylase] (R05145, EC 6.3.4.15). Catalysed by BirA family transcriptional regulator, biotin operon repressor / biotin---[acetyl-CoA-carboxylase] ligase: HYG79_02610.

Compounds on the reference map, across all species
L-Lysine; Urea; Biotin; 7,8-Diaminononanoate; Pimeloyl-CoA; 8-Amino-7-oxononanoate; Malonyl-[acyl-carrier protein]; Biotinyl-CoA; Dethiobiotin; Pimelate; Biocytin; Biotinyl-5'-AMP; Holo-[carboxylase]; Malonyl-[acp] methyl ester; Pimeloyl-[acyl-carrier protein]; Pimeloyl-[acyl-carrier protein] methyl ester; 3-Ketoglutaryl-[acp] methyl ester; 3-Hydroxyglutaryl-[acp] methyl ester; Enoylglutaryl-[acp] methyl ester; Glutaryl-[acp] methyl ester; 3-Ketopimeloyl-[acp] methyl ester; 3-Hydroxypimeloyl-[acp] methyl ester; Enoylpimeloyl-[acp] methyl ester; Bisnorbiotin; Tetranorbiotin; Biotin sulfoxide; Biotin sulfone; Long-chain acyl-[acyl-carrier protein]; 8-Amino-7-(carboxyamino)nonanoate

Modules complete in this genome
Biotin biosynthesis, pimeloyl-ACP/CoA => biotin (M00123)

Related pathways
Fatty acid biosynthesis; Lysine degradation
